Pentose phosphate pathway in Magnetospira sp. QH-2
Subsystem of KBase model GCF_000968135.1, a genome-scale metabolic model of Magnetospira sp. QH-2. It holds 8 reactions and 12 genes.
The model file names no subsystems; reactions are grouped by the subsystem or pathway that their identifiers have in BiGG, VMH, KEGG or MetaCyc, so a group may be only a fragment of its pathway.

reaction | equation | compartment | EC | gene rule | PMID
Sedoheptulose-7-phosphate:D-glyceraldehyde-3-phosphate glycolaldehyde transferase | Glyceraldehyde3-phosphate + Sedoheptulose7-phosphate ⇌ ribose-5-phosphate + D-Xylulose5-phosphate | cytosol | 2.2.1.1 | MGMAQ_RS08840 or MGMAQ_RS00855 or MGMAQ_RS00860 | -
D-ribose-5-phosphate aldose-ketose-isomerase | ribose-5-phosphate ⇌ D-Ribulose5-phosphate | cytosol | 5.3.1.6 | MGMAQ_RS07895 or MGMAQ_RS09280 | -
D-Ribulose-5-phosphate 3-epimerase | D-Ribulose5-phosphate ⇌ D-Xylulose5-phosphate | cytosol | 5.1.3.1 | MGMAQ_RS09365 | -
ATP:D-ribose-5-phosphate diphosphotransferase | ATP + ribose-5-phosphate ⇌ AMP + H+ + PRPP | cytosol | 2.7.6.1 | MGMAQ_RS01445 | -
ATP:D-Gluconate 6-phosphotransferase | ATP + GLCN ⇌ ADP + H+ + 6-Phospho-D-gluconate | cytosol | 2.7.1.12 | MGMAQ_RS12590 | -
6-Phospho-D-gluconate:NADP+ 2-oxidoreductase (decarboxylating) | NADP + 6-Phospho-D-gluconate → NADPH + CO2 + D-Ribulose5-phosphate | cytosol | 1.1.1.351, 1.1.1.44 | MGMAQ_RS01415 | -
beta-D-Glucose-6-phosphate:NADP+ 1-oxoreductase | NADP + beta-D-Glucose 6-phosphate ⇌ NADPH + H+ + 6-phospho-D-glucono-1-5-lactone | cytosol | 1.1.1.49 | MGMAQ_RS01410 | -
6-Phospho-D-glucono-1,5-lactone lactonohydrolase | H2O + 6-phospho-D-glucono-1-5-lactone → H+ + 6-Phospho-D-gluconate | cytosol | 3.1.1.31 | MGMAQ_RS01420 or MGMAQ_RS12565 | -

Genes: MGMAQ_RS07895, MGMAQ_RS09280, MGMAQ_RS09365, MGMAQ_RS01420, MGMAQ_RS12565, MGMAQ_RS01445, MGMAQ_RS01415, MGMAQ_RS08840, MGMAQ_RS00855, MGMAQ_RS00860, MGMAQ_RS12590, MGMAQ_RS01410